Clusters of the STRING functional association network
Organism: Manihot esculenta
Each line gives the genes, then the name.

A0A2C9U6F3, A0A2C9UM05, A0A2C9V0H6, A0A2C9VG53, A0A2C9VPR5, A0A2C9VRM1 -> Synthesis of diphthamide-EEF2
A0A251JDP4, A0A251JPI2, A0A251KR02, A0A251LIX4, A0A2C9U1C9, A0A2C9U1G2, A0A2C9U6Y0, A0A2C9UB51, A0A2C9UBE6, A0A2C9UJF6, A0A2C9UMW5, A0A2C9UPN7, A0A2C9URG1, A0A2C9V3U7, A0A2C9V843, A0A2C9VBY0, A0A2C9VD19, A0A2C9VEG1, A0A2C9VP31, A0A2C9VTI6, A0A2C9VVV8, A0A2C9VYI1, A0A2C9WDT6, A0A2C9WDV2, A0A2C9WKW4, A0A2C9WMX7, A0A2C9WPC7 -> Mixed, incl. Plant protein of unknown function, and Cell junction assembly
A0A251JDP4, A0A251KR02, A0A251LIX4, A0A2C9U1C9, A0A2C9U6Y0, A0A2C9UB51, A0A2C9UBE6, A0A2C9UPN7, A0A2C9URG1, A0A2C9V3U7, A0A2C9VBY0, A0A2C9VD19, A0A2C9VP31, A0A2C9WDT6, A0A2C9WDV2, A0A2C9WKW4, A0A2C9WPC7 -> Mostly uncharacterized, incl. FAM177 family, and Domain of unknown function DUF630
A0A251KR02, A0A251LIX4, A0A2C9U1C9, A0A2C9VP31, A0A2C9WDT6, A0A2C9WDV2, A0A2C9WPC7 -> Mixed, incl. Domain of unknown function DUF630, and Protein Networked (NET), actin-binding (NAB) domain
A0A2C9U6Y0, A0A2C9UB51, A0A2C9UBE6, A0A2C9V3U7, A0A2C9VD19, A0A2C9WKW4 -> Mixed, incl. PLD-regulated protein1-like, and Protein BIC
A0A251JPI2, A0A2C9UJF6, A0A2C9UMW5, A0A2C9V843, A0A2C9VEG1, A0A2C9WMX7 -> Mixed, incl. Cell junction assembly, and Heavy metal-associated isoprenylated plant protein 4/7/8/17/18/19
A0A251J4Y7, A0A251KKW2, A0A251LUP9, A0A2C9TZA6, A0A2C9U1Y0, A0A2C9U434, A0A2C9U4E8, A0A2C9U590, A0A2C9U7M4, A0A2C9UA75, A0A2C9UCI7, A0A2C9UDF7, A0A2C9UHY8, A0A2C9UJU3, A0A2C9UKM1, A0A2C9UQY5, A0A2C9UR70, A0A2C9URB2, A0A2C9US44, A0A2C9USJ0, A0A2C9USU2, A0A2C9UV09, A0A2C9UVD0, A0A2C9UVE7, A0A2C9UVG3, A0A2C9UWU6, A0A2C9V339, A0A2C9V411, A0A2C9V727, A0A2C9V8H3, A0A2C9V928, A0A2C9VA71, A0A2C9VCP2, A0A2C9VE85, A0A2C9VEN5, A0A2C9VF67, A0A2C9VG54, A0A2C9VH37, A0A2C9VKA6, A0A2C9VMQ6, A0A2C9VQX4, A0A2C9VR39, A0A2C9VR57, A0A2C9VY47, A0A2C9VYK6, A0A2C9W441, A0A2C9W542, A0A2C9WAW2, A0A2C9WBI2, A0A2C9WCA7, A0A2C9WFZ1, A0A2C9WMU8 -> Mixed, incl. Protein BPS1, chloroplastic, and Membrane-associated kinase regulator 2/5
A0A251KKW2, A0A251LUP9, A0A2C9U1Y0, A0A2C9U434, A0A2C9U4E8, A0A2C9U590, A0A2C9U7M4, A0A2C9UA75, A0A2C9UHY8, A0A2C9UKM1, A0A2C9UQY5, A0A2C9UVD0, A0A2C9UVE7, A0A2C9UWU6, A0A2C9V411, A0A2C9V928, A0A2C9VA71, A0A2C9VCP2, A0A2C9VEN5, A0A2C9VKA6, A0A2C9VR39, A0A2C9VY47, A0A2C9W441, A0A2C9WAW2, A0A2C9WFZ1, A0A2C9WMU8 -> Mixed, incl. Membrane-associated kinase regulator 2/5, and Protein BPS1, chloroplastic
A0A251KKW2, A0A251LUP9, A0A2C9U1Y0, A0A2C9U434, A0A2C9U4E8, A0A2C9U590, A0A2C9U7M4, A0A2C9UA75, A0A2C9UQY5, A0A2C9UVE7, A0A2C9UWU6, A0A2C9V411, A0A2C9VA71, A0A2C9VCP2, A0A2C9VKA6, A0A2C9VR39, A0A2C9WAW2, A0A2C9WFZ1, A0A2C9WMU8 -> Mixed, incl. Protein OCTOPUS-like, and Myb/SANT-like DNA-binding domain
A0A251KKW2, A0A251LUP9, A0A2C9U1Y0, A0A2C9U434, A0A2C9U4E8, A0A2C9U7M4, A0A2C9UQY5, A0A2C9UVE7, A0A2C9UWU6, A0A2C9VA71, A0A2C9VKA6, A0A2C9VR39, A0A2C9WFZ1, A0A2C9WMU8 -> Mixed, incl. Protein OCTOPUS-like, and Regulation of nucleus size
A0A2C9U4E8, A0A2C9UVE7, A0A2C9VKA6, A0A2C9VR39, A0A2C9WFZ1 -> Mixed, incl. Membrane-associated kinase regulator 2/5, and Protein OCTOPUS-like
A0A251LUP9, A0A2C9U1Y0, A0A2C9U434, A0A2C9UQY5, A0A2C9VA71 -> Mixed, incl. Regulation of nucleus size, and Myb/SANT-like DNA-binding domain
A0A2C9U590, A0A2C9UA75, A0A2C9V411, A0A2C9VCP2, A0A2C9WAW2 -> Mixed, incl. Regulation of cellular response to hypoxia, and Protein BIG GRAIN 1-like
A0A2C9UHY8, A0A2C9UKM1, A0A2C9UVD0, A0A2C9V928, A0A2C9VEN5, A0A2C9VY47, A0A2C9W441 -> Mixed, incl. Membrane-associated kinase regulator 2/5, and BKI1/Probable membrane-associated kinase regulator 1/3/4
A0A251J4Y7, A0A2C9UCI7, A0A2C9UDF7, A0A2C9UJU3, A0A2C9UR70, A0A2C9URB2, A0A2C9US44, A0A2C9USJ0, A0A2C9USU2, A0A2C9UV09, A0A2C9UVG3, A0A2C9V339, A0A2C9V727, A0A2C9VE85, A0A2C9VF67, A0A2C9VG54, A0A2C9VH37, A0A2C9VQX4, A0A2C9VYK6, A0A2C9W542, A0A2C9WBI2, A0A2C9WCA7 -> Mixed, incl. Protein BPS1, chloroplastic, and CRIB domain-containing protein RIC2/4
A0A251J4Y7, A0A2C9UCI7, A0A2C9UDF7, A0A2C9UR70, A0A2C9URB2, A0A2C9USU2, A0A2C9UVG3, A0A2C9V339, A0A2C9VE85, A0A2C9VF67, A0A2C9VH37, A0A2C9VQX4, A0A2C9VYK6, A0A2C9W542, A0A2C9WBI2, A0A2C9WCA7 -> Mixed, incl. Protein BPS1, chloroplastic, and Membrane-associated kinase regulator 2/5
A0A2C9UDF7, A0A2C9USU2, A0A2C9UVG3, A0A2C9V339, A0A2C9VE85, A0A2C9VH37, A0A2C9W542, A0A2C9WCA7 -> Mixed, incl. Membrane-associated kinase regulator 2/5, and Protein WVD2-like 7
A0A251J4Y7, A0A2C9UCI7, A0A2C9UR70, A0A2C9VF67, A0A2C9VYK6, A0A2C9WBI2 -> Mixed, incl. Chloroplast accumulation movement, and Domain of unknown function DUF4005
A0A2C9UJU3, A0A2C9US44, A0A2C9USJ0, A0A2C9UV09, A0A2C9V727, A0A2C9VG54 -> Mixed, incl. CRIB domain-containing protein RIC2/4, and Protein JASON
A0A2C9U9I3, A0A2C9UHI2, A0A2C9UMR3, A0A2C9V2X2, A0A2C9VA51, A0A2C9VSY5, A0A2C9VYA5, A0A2C9W4P9, A0A2C9WCR2, A0A2C9WD17, A0A2C9WK10 -> Mostly uncharacterized, incl. YABBY protein, and IRK-interacting protein-like
A0A2C9UHI2, A0A2C9VA51, A0A2C9VYA5, A0A2C9W4P9, A0A2C9WCR2, A0A2C9WD17 -> Mixed, incl. IRK-interacting protein-like, and Non-specific lipid-transfer protein type 2
A0A2C9URC6, A0A2C9UWR3, A0A2C9UWU2, A0A2C9UYA5, A0A2C9VE43, A0A2C9VSE6, A0A2C9W3A7, A0A2C9WIA3, A0A2C9WIS7, A0A2C9WNE7 -> Aspartyl esterase activity
A0A251IR96, A0A251K3L3, A0A251K7T4, A0A2C9TZP3, A0A2C9U218, A0A2C9U220, A0A2C9U5X7, A0A2C9U846, A0A2C9U9U8, A0A2C9UD19, A0A2C9UHS7, A0A2C9UI53, A0A2C9UK49, A0A2C9UKF5, A0A2C9UMW1, A0A2C9UPN3, A0A2C9URB4, A0A2C9USA5, A0A2C9UT46, A0A2C9UT69, A0A2C9UV19, A0A2C9V0D1, A0A2C9V7C8, A0A2C9VBK7, A0A2C9VBN0, A0A2C9VS89, A0A2C9VSA5, A0A2C9VSJ7, A0A2C9VUS1, A0A2C9VWH5, A0A2C9VXL1, A0A2C9W7M4, A0A2C9W7Y4, A0A2C9WAQ3, A0A2C9WCT4, A0A2C9WF11, A0A2C9WKL7, A0A2C9WQ81, A0A2C9WQ92 -> Mostly uncharacterized, incl. Protein BPS1, chloroplastic, and Rho termination factor, N-terminal domain superfamily
A0A251IR96, A0A251K7T4, A0A2C9TZP3, A0A2C9U218, A0A2C9U5X7, A0A2C9U846, A0A2C9UD19, A0A2C9UHS7, A0A2C9UI53, A0A2C9UK49, A0A2C9UMW1, A0A2C9UPN3, A0A2C9URB4, A0A2C9USA5, A0A2C9UT46, A0A2C9UT69, A0A2C9UV19, A0A2C9V0D1, A0A2C9VBK7, A0A2C9VS89, A0A2C9VSA5, A0A2C9VSJ7, A0A2C9VUS1, A0A2C9VWH5, A0A2C9VXL1, A0A2C9WAQ3, A0A2C9WF11, A0A2C9WQ81, A0A2C9WQ92 -> Mixed, incl. Rho termination factor, N-terminal domain superfamily, and Protein BPS1, chloroplastic
A0A251IR96, A0A2C9TZP3, A0A2C9U218, A0A2C9U5X7, A0A2C9U846, A0A2C9UHS7, A0A2C9UI53, A0A2C9UK49, A0A2C9UMW1, A0A2C9UPN3, A0A2C9USA5, A0A2C9UT46, A0A2C9UT69, A0A2C9UV19, A0A2C9VS89, A0A2C9VSA5, A0A2C9VSJ7, A0A2C9VUS1, A0A2C9VWH5, A0A2C9WF11, A0A2C9WQ81, A0A2C9WQ92 -> Mostly uncharacterized, incl. Rho termination factor, N-terminal domain superfamily, and Filament-like plant protein
A0A2C9TZP3, A0A2C9U218, A0A2C9U5X7, A0A2C9U846, A0A2C9UPN3, A0A2C9UT69, A0A2C9UV19, A0A2C9VSJ7, A0A2C9VUS1, A0A2C9VWH5, A0A2C9WF11, A0A2C9WQ81, A0A2C9WQ92 -> Mixed, incl. Rho termination factor, N-terminal domain superfamily, and Filament-like plant protein
A0A2C9U218, A0A2C9UPN3, A0A2C9UV19, A0A2C9VSJ7, A0A2C9WQ92 -> Mixed, incl. Rho termination factor, N-terminal domain superfamily, and Transcription factor AIB/MYC-like
A0A2C9URC6, A0A2C9UYA5, A0A2C9VSE6, A0A2C9WIA3, A0A2C9WNE7 -> Aspartyl esterase activity
A0A2C9U5X7, A0A2C9U846, A0A2C9UT69, A0A2C9VWH5, A0A2C9WF11, A0A2C9WQ81 -> Mixed, incl. Rho termination factor, N-terminal domain, and Protein BPS1
A0A251IR96, A0A2C9UI53, A0A2C9UK49, A0A2C9UT46, A0A2C9VS89 -> Mixed, incl. Heavy metal-associated isoprenylated plant protein 4/7/8/17/18/19, and Protein BPS1, chloroplastic
A0A251K7T4, A0A2C9UD19, A0A2C9URB4, A0A2C9V0D1, A0A2C9VBK7, A0A2C9VXL1 -> Mixed, incl. At1g76070-like, and Protein JASON
A0A251K3L3, A0A2C9U220, A0A2C9U9U8, A0A2C9UKF5, A0A2C9V7C8, A0A2C9VBN0, A0A2C9W7M4, A0A2C9W7Y4, A0A2C9WCT4, A0A2C9WKL7 -> Mixed, incl. mTERF, and Methyl-CpG-binding domain-containing protein 8
A0A2C9U9U8, A0A2C9V7C8, A0A2C9VBN0, A0A2C9W7M4, A0A2C9WCT4 -> Mixed, incl. mTERF, and Late embryogenesis abundant protein At5g17165-like
A0A251IPT4, A0A251JU08, A0A251JW53, A0A251K8X4, A0A251KBR2, A0A251L1L1, A0A251LU26, A0A2C9TZI6, A0A2C9U918, A0A2C9UDF4, A0A2C9UED9, A0A2C9UIG1, A0A2C9UJI8, A0A2C9UN64, A0A2C9UNB6, A0A2C9UNN2, A0A2C9URG4, A0A2C9UUH2, A0A2C9UVE6, A0A2C9UVJ8, A0A2C9UW02, A0A2C9V1S5, A0A2C9V1Z2, A0A2C9V2H9, A0A2C9V751, A0A2C9V9J4, A0A2C9VAM5, A0A2C9VBQ2, A0A2C9VEM1, A0A2C9VGN1, A0A2C9VLG1, A0A2C9VRQ2, A0A2C9VV83, A0A2C9VVR0, A0A2C9VVX2, A0A2C9VX48, A0A2C9VYI6, A0A2C9W0J5, A0A2C9W0K2, A0A2C9W6M5, A0A2C9W7D9, A0A2C9W7Z8, A0A2C9W8J0, A0A2C9W922, A0A2C9W960, A0A2C9WC34, A0A2C9WEB9, A0A2C9WEF1, A0A2C9WEX9, A0A2C9WK92, A0A2C9WKB9, A0A2C9WL41, A0A2C9WPR1, A0A2C9WQG0 -> Mostly uncharacterized, incl. Domain of unknown function DUF630, and Chloroplast relocation
A0A251IPT4, A0A251JU08, A0A251K8X4, A0A251KBR2, A0A251L1L1, A0A251LU26, A0A2C9TZI6, A0A2C9U918, A0A2C9UDF4, A0A2C9UED9, A0A2C9UIG1, A0A2C9UJI8, A0A2C9UN64, A0A2C9UNB6, A0A2C9UNN2, A0A2C9URG4, A0A2C9UUH2, A0A2C9UVE6, A0A2C9UVJ8, A0A2C9UW02, A0A2C9V1S5, A0A2C9V1Z2, A0A2C9V2H9, A0A2C9V751, A0A2C9V9J4, A0A2C9VAM5, A0A2C9VBQ2, A0A2C9VEM1, A0A2C9VLG1, A0A2C9VRQ2, A0A2C9VVR0, A0A2C9VVX2, A0A2C9VX48, A0A2C9VYI6, A0A2C9W0J5, A0A2C9W0K2, A0A2C9W6M5, A0A2C9W7D9, A0A2C9W922, A0A2C9W960, A0A2C9WC34, A0A2C9WEB9, A0A2C9WEF1, A0A2C9WEX9, A0A2C9WK92, A0A2C9WKB9, A0A2C9WL41, A0A2C9WPR1 -> Mostly uncharacterized, incl. Domain of unknown function DUF630, and Chloroplast relocation
A0A251IPT4, A0A251KBR2, A0A251L1L1, A0A251LU26, A0A2C9U918, A0A2C9UIG1, A0A2C9UN64, A0A2C9UNB6, A0A2C9UNN2, A0A2C9UUH2, A0A2C9UVE6, A0A2C9UVJ8, A0A2C9UW02, A0A2C9V1S5, A0A2C9V9J4, A0A2C9VAM5, A0A2C9VBQ2, A0A2C9VEM1, A0A2C9VRQ2, A0A2C9VVR0, A0A2C9VX48, A0A2C9VYI6, A0A2C9W0K2, A0A2C9W6M5, A0A2C9W7D9, A0A2C9W960, A0A2C9WEX9, A0A2C9WKB9, A0A2C9WPR1 -> Mostly uncharacterized, incl. Chloroplast relocation, and Protein OCTOPUS-like
A0A251IPT4, A0A251KBR2, A0A251LU26, A0A2C9UIG1, A0A2C9UNB6, A0A2C9UNN2, A0A2C9UUH2, A0A2C9UVE6, A0A2C9UVJ8, A0A2C9V1S5, A0A2C9V9J4, A0A2C9VEM1, A0A2C9VRQ2, A0A2C9VVR0, A0A2C9VX48, A0A2C9VYI6, A0A2C9W6M5, A0A2C9W7D9, A0A2C9W960, A0A2C9WEX9, A0A2C9WKB9, A0A2C9WPR1 -> Mixed, incl. Chloroplast relocation, and Protein OCTOPUS-like
A0A251IPT4, A0A251LU26, A0A2C9UIG1, A0A2C9UNB6, A0A2C9UNN2, A0A2C9UVE6, A0A2C9UVJ8, A0A2C9V9J4, A0A2C9VEM1, A0A2C9VRQ2, A0A2C9VX48, A0A2C9WKB9, A0A2C9WPR1 -> Mixed, incl. Protein OCTOPUS-like, and Nuclear migration along microfilament
A0A2C9UIG1, A0A2C9UNN2, A0A2C9UVE6, A0A2C9V9J4, A0A2C9WPR1 -> Mixed, incl. Protein OCTOPUS-like, and BURP domain
A0A251LU26, A0A2C9UNB6, A0A2C9UVJ8, A0A2C9VEM1, A0A2C9VRQ2 -> Mixed, incl. Protein OCTOPUS-like, and Protein BPS1, chloroplastic
